Drought escape (DE) via ABA-independent pathway

Organism: Cucumis melo
Source: Plant Reactome R-CML-9928946

Inferred computationally, by protein orthology, from the curated rice pathway; names of forms and residue numbers follow that pathway's proteins.

Part of: Mild drought

Steps:

Reaction 1: Expression of Hd1 (ABA-independent)
Outputs: LOC103495722
Takes place in: nucleoplasm

Genes (1): LOC103495722